Organism: Mucilaginibacter ginkgonis. Proteins placed by automatic annotation (unreviewed entries).

Member: 6-carboxytetrahydropterin synthase (EC 4.1.2.50). Genes: GO620_015400 (A0A6I4I2S7)
  7,8-dihydroneopterin 3'-triphosphate + H2O = 6-carboxy-5,6,7,8-tetrahydropterin + triphosphate + acetaldehyde + 2 H(+) [RHEA:27966]
Member: 7-carboxy-7-deazaguanine synthase (EC 4.3.99.3). Genes: queE (GO620_007670, A0A6I4HWU3)
  6-carboxy-5,6,7,8-tetrahydropterin + H(+) = 7-carboxy-7-carbaguanine + NH4(+) [RHEA:27974]

Pathway: 7-cyano-7-deazaguanine biosynthesis (purine metabolism) in Mucilaginibacter ginkgonis.
